A KEGG organism pathway
Organism: Piscinibacter gummiphilus (Prokaryotes > Bacteria > Betaproteobacteria > Piscinibacter)
Projected from a reference pathway through KEGG orthologs, so not all of it need apply to this organism.

[Reactions]
L-Glutamate => L-Glutamyl 5-phosphate. ATP + L-Glutamate <=> ADP + L-Glutamyl 5-phosphate (R00239, EC 2.7.2.11). Catalysed by glutamate 5-kinase: A4W93_24435.
L-Glutamyl 5-phosphate => L-Glutamate 5-semialdehyde. L-Glutamate 5-semialdehyde + Orthophosphate + NADP+ <=> L-Glutamyl 5-phosphate + NADPH + H+ (R03313, EC 1.2.1.41). Catalysed by glutamate-5-semialdehyde dehydrogenase: A4W93_27085.

This pathway is Carbapenem biosynthesis - Piscinibacter gummiphilus.
KEGG pathway rgu00332
Class: Metabolism > Biosynthesis of other secondary metabolites
